Organism: Undibacter mobilis. Proteins placed by automatic annotation (unreviewed entries).

Sub-pathway: dimethylallyl diphosphate from (2E)-4-hydroxy-3-methylbutenyl diphosphate
Step 1 of 1: 4-hydroxy-3-methylbut-2-enyl diphosphate reductase (EC 1.17.7.4). Genes: ispH (DXH78_01375, A0A371BDK6)
  dimethylallyl diphosphate + 2 oxidized [2Fe-2S]-[ferredoxin] + H2O = (2E)-4-hydroxy-3-methylbut-2-enyl diphosphate + 2 reduced [2Fe-2S]-[ferredoxin] + 2 H(+) [RHEA:24825]
  isopentenyl diphosphate + 2 oxidized [2Fe-2S]-[ferredoxin] + H2O = (2E)-4-hydroxy-3-methylbut-2-enyl diphosphate + 2 reduced [2Fe-2S]-[ferredoxin] + 2 H(+) [RHEA:24488]

Pathway: dimethylallyl diphosphate biosynthesis (isoprenoid biosynthesis) in Undibacter mobilis.
